L-valine degradation in Kineosphaera limosa NBRC 100340

Class: Amino-acid degradation. Proteins placed by automatic annotation (unreviewed entries).

Member: 3-hydroxyisobutyrate dehydrogenase (EC 1.1.1.31). Genes: mmsB (KILIM_004_00240, K6W4Z5)
  3-hydroxy-2-methylpropanoate + NAD(+) = 2-methyl-3-oxopropanoate + NADH + H(+) [RHEA:17681]
